# RNA processing > organelle machinery > RNA modification > C-to-U RNA editing > PPR-type RNA editing factor activities > RNA editing factor (CRR4)

Organism: Davidia involucrata
Source: MapMan bin assignment (PLAZA 5.0)

Genes assigned to this bin (1):
- Dinv43701

Identifier: 16.11.3.3.4.56
Parent bin: RNA processing > organelle machinery > RNA modification > C-to-U RNA editing > PPR-type RNA editing factor activities
